A KEGG organism pathway
Organism: Leptosomus discolor (cuckoo roller) (Eukaryotes > Animals > Birds > other Telluraves)
Genes are placed on KEGG's reference pathway by orthology. The organism may not use every step.

Interactions and regulation (reference wiring, genes placed by orthology):
  Key: -> activation, -| inhibition, => induced expression, =| repressed expression, --- binding, -+- dissociation, ..> indirect effect, -/- lost interaction, ... state change.
  BMP2 group (BMP2, BMP4, BMP6, 104354202 [BMP2]) -> BMPR1A/ACVR1/104341222 [BMPR1B]
  BMPR1A/ACVR1/104341222 [BMPR1B] -> SMAD1/SMAD5/SMAD9 (phosphorylation)
  BMPR1A/ACVR1/104341222 [BMPR1B] --- BMPR2/ACVR2A; the complex of HJV + NEO1
  INHBB -> BMPR1A/ACVR1/104341222 [BMPR1B]
  the complex of Fe3+ + TF -> TFRC
  Fe3+ --- TF
  NEO1 --- HJV
  RGMA/RGMB --- BMPR1A/ACVR1/104341222 [BMPR1B]
  SMAD1/SMAD5/SMAD9 -> SMAD4
  GREM1/GREM2 -| BMP4 group (BMP2, BMP4, BMP5, BMP6, BMP7, BMP8A, GDF5, GDF7, 104354202 [BMP2])
  BMP4 group -> BMPR2
  NBL1 -| BMP4 group
  BMP2/BMP4/104354202 [BMP2] -> BMPR1A/ACVR1/104341222 [BMPR1B]
  NOG -| BMP4 group
  BAMBI -| BMPR1A/ACVR1/104341222 [BMPR1B]
  the complex of SMAD4 + SMAD1/SMAD5/SMAD9 => ID2/ID3
  MAPK1 -| SMAD1/SMAD5/SMAD9; SMAD2/SMAD3
  SMAD2/SMAD3 -> SMAD4
  THBS1 -| LTBP1
  LTBP1 -| TGFB2/TGFB3
  TGFB2/TGFB3 -> TGFBR2/104349491 [TGFBR2]
  TGFBR2/104349491 [TGFBR2] -> RHOA; PPP2CB/PPP2CA
  PPP2CB/PPP2CA -> RPS6KB1 (dephosphorylation)
  RHOA -> ROCK1
  DCN -| TGFB2/TGFB3
  BAMBI -| TGFBR1
  TGFBR1 -> SMAD2/SMAD3 (phosphorylation)
  SMURF1/SMURF2 -| the complex of TGFBR2/104349491 [TGFBR2] + TGFBR1
  ZFYVE9/ZFYVE16 -+- SMAD2/SMAD3
  the complex of SMAD4 + SMAD2/SMAD3 -> the complex of TFDP1 + E2F5/E2F4 + RBL1
  the complex of SKP1 + 104342578 [CUL1] -| SMAD2/SMAD3
  SKI --- the complex of NCOR1 + SKIL + HDAC1/HDAC2 + SIN3A
  the complex of SKI + NCOR1 + SKIL + HDAC1/HDAC2 + SIN3A -| SMAD4
  FMOD -| TGFB2/TGFB3
  LRRC32/NRROS/104347411 [LRRC32] -> TGFB2/TGFB3 (binding/association)
  TGIF1/TGIF2 -| SMAD2/SMAD3
  FST -| INHBA group (INHBA, INHBB, INHBC, 104345032 [INHBE])
  INHBA group -> ACVR2A/ACVR2B
  INHBA group -| TGFB2/TGFB3
  104344468 [LEFTY] -| TGFB2/TGFB3
  BAMBI -| ACVR1/ACVR1B
  ACVR1/ACVR1B -> SMAD2/SMAD3 (phosphorylation)
  ACVR1B/ACVR1C -> SMAD2/SMAD3 (phosphorylation)
  the complex of SMAD4 + SMAD2/SMAD3 => PITX2

Genes:
  NOG (104342268): noggin [K04658]
  NBL1 (104348487): neuroblastoma suppressor of tumorigenicity 1 [K19558]
  GREM1 (104354656): gremlin-1 [K23318]
  GREM2 (104350243): gremlin-2 [K23318]
  THBS1 (104347809): thrombospondin-1 [K16857]
  DCN (104352289): decorin [K04660]
  FMOD (104344225): fibromodulin [K08121]
  104344468: left-right determination factor 2-like [K04668]
  FST (104353848): follistatin [K04661]
  BMP2 (104347181): bone morphogenetic protein 2 [K21283]
  104354202: bone morphogenetic protein 7-like [K21283]
  BMP4 (104341680): bone morphogenetic protein 4 [K04662]
  BMP6 (104345246): bone morphogenetic protein 6 [K16620]
  INHBB (104347029): inhibin beta B chain [K22687]
  TF (104345186): ovotransferrin-like [K14736]
  BMP5 (104340357): bone morphogenetic protein 5 [K04663]
  BMP7 (104347330): bone morphogenetic protein 7 [K16621]
  BMP8A (104354271): bone morphogenetic protein 8A-like [K16622]
  GDF5 (104350102): growth/differentiation factor 5 [K04664]
  GDF7 (104353202): growth/differentiation factor 6-A-like [K20013]
  IFNG (104350455): interferon gamma [K04687]
  THSD4 (104352098): thrombospondin type-1 domain-containing protein 4 [K23377]
  FBN1 (104352122): fibrillin-1 [K06825]
  LTBP1 (104353768): latent-transforming growth factor beta-binding protein 1 isoform X1 [K19559]
  TGFB2 (104349792): transforming growth factor beta-2 [K13376]
  TGFB3 (104344552): transforming growth factor beta-3 [K13377]
  INHBA (104341464): inhibin beta A chain [K04667]
  INHBC (104355048): inhibin beta C chain [K22688]
  104345032: inhibin beta C chain-like [K22689]
  BMPR1A (104350062): bone morphogenetic protein receptor type-1A [K04673; EC 2.7.11.30]
  104341222: bone morphogenetic protein receptor type-1B [K13578; EC 2.7.11.30]
  ACVR1 (104354941): activin receptor type-1 [K04675; EC 2.7.11.30]
  BMPR2 (104353053): bone morphogenetic protein receptor type-2 [K04671; EC 2.7.11.30]
  ACVR2A (104346166): activin receptor type-2A [K04670; EC 2.7.11.30]
  HJV (104344908): LOW QUALITY PROTEIN: hemojuvelin [K23100]
  NEO1 (104350981): neogenin [K06766]
  TFRC (104340142): transferrin receptor protein 1 [K06503]
  RGMA (104342981): repulsive guidance molecule A [K23096]
  RGMB (104341465): RGM domain family member B [K06847]
  TGFBR1 (104345327): TGF-beta receptor type-1 isoform X1 [K04674; EC 2.7.11.30]
  TGFBR2 (104349047): TGF-beta receptor type-2 [K04388; EC 2.7.11.30]
  104349491: LOW QUALITY PROTEIN: TGF-beta receptor type-2-like [K04388; EC 2.7.11.30]
  LRRC32 (104351155): leucine-rich repeat-containing protein 32 [K26316]
  104347411: leucine-rich repeat-containing protein 32-like [K26316]
  NRROS (104353547): negative regulator of reactive oxygen species [K26317]
  ACVR1B (104350312): LOW QUALITY PROTEIN: activin receptor type-1B [K13567; EC 2.7.11.30]
  ACVR2B (104352158): activin receptor type-2B [K13596; EC 2.7.11.30]
  ACVR1C (104353220): activin receptor type-1C isoform X1 [K13568; EC 2.7.11.30]
  BAMBI (104354752): BMP and activin membrane-bound inhibitor homolog [K10162]
  SMAD1 (104351883): mothers against decapentaplegic homolog 1 [K04676]
  SMAD5 (104351053): mothers against decapentaplegic homolog 5 isoform X1 [K16790]
  SMAD9 (104353959): mothers against decapentaplegic homolog 9-like [K16791]
  SMAD2 (104343998): mothers against decapentaplegic homolog 2 isoform X1 [K04500]
  SMAD3 (104354424): mothers against decapentaplegic homolog 3 [K23605]
  SMAD4 (104346660): mothers against decapentaplegic homolog 4 [K04501]
  SMURF1 (104351354): E3 ubiquitin-protein ligase SMURF1 [K04678; EC 2.3.2.26]
  SMURF2 (104340660): E3 ubiquitin-protein ligase SMURF2 [K04678; EC 2.3.2.26]
  ZFYVE9 (104346411): zinc finger FYVE domain-containing protein 9 [K04679]
  ZFYVE16 (104355093): zinc finger FYVE domain-containing protein 16 [K04679]
  104342578: cullin-1 [K03347]
  SKP1 (104347433): S-phase kinase-associated protein 1 [K03094]
  MAPK1 (104343823): LOW QUALITY PROTEIN: mitogen-activated protein kinase 1-like [K04371; EC 2.7.11.24]
  RHOA (104345751): transforming protein RhoA [K04513]
  ROCK1 (104349332): rho-associated protein kinase 1 [K04514; EC 2.7.11.39]
  PPP2CB (104341548): serine/threonine-protein phosphatase 2A catalytic subunit beta isoform [K04382; EC 3.1.3.16]
  PPP2CA (104344280): serine/threonine-protein phosphatase 2A catalytic subunit alpha isoform [K04382; EC 3.1.3.16]
  RPS6KB1 (104349576): ribosomal protein S6 kinase beta-1 isoform X1 [K04688; EC 2.7.11.1]
  ID2 (104341917): DNA-binding protein inhibitor ID-2 [K17693]
  ID3 (104340182): DNA-binding protein inhibitor ID-3-A-like [K17694]
  RBL1 (104353308): retinoblastoma-like protein 1 [K04681]
  E2F5 (104347157): transcription factor E2F5 [K04682]
  E2F4 (104348226): LOW QUALITY PROTEIN: transcription factor E2F4 [K04682]
  TFDP1 (104341417): transcription factor Dp-1 [K04683]
  EP300 (104342705): LOW QUALITY PROTEIN: histone acetyltransferase p300-like [K04498; EC 2.3.1.48]
  CREBBP (104353524): LOW QUALITY PROTEIN: CREB-binding protein-like [K04498; EC 2.3.1.48]
  SP1 (104339751): transcription factor Sp1 [K04684]
  SKIL (104340954): ski-like protein isoform X1 [K18499]
  SKI (104343174): ski oncogene [K26503]
  SIN3A (104353799): paired amphipathic helix protein Sin3a [K11644]
  HDAC1 (104342498): histone deacetylase 1 [K06067; EC 3.5.1.98]
  HDAC2 (104348418): histone deacetylase 2 [K06067; EC 3.5.1.98]
  NCOR1 (104350368): nuclear receptor corepressor 1 isoform X1 [K04650]
  TGIF1 (104354976): homeobox protein TGIF1 [K19383]
  TGIF2 (104350984): homeobox protein TGIF2 [K19553]
  PITX2 (104345832): pituitary homeobox 2 [K04686]

This pathway is TGF-beta signaling pathway - Leptosomus discolor (cuckoo roller).
KEGG pathway ldi04350
Class: Environmental Information Processing > Signal transduction
